Tricarboxylic acid cycle in Labrys okinawensis

Class: Carbohydrate metabolism. Proteins placed by automatic annotation (unreviewed entries).

Sub-pathway: isocitrate from oxaloacetate
Step 1 of 2: citrate synthase (unknown stereospecificity) (EC 2.3.3.16); citrate (Si)-synthase (EC 2.3.3.1). Genes: gltA (C5L14_24400, A0A2S9Q6V4), C5L14_04570 (A0A2S9QGP6)
  oxaloacetate + acetyl-CoA + H2O = citrate + CoA + H(+) [RHEA:16845]
Step 2 of 2: aconitate hydratase (EC 4.2.1.3); 2-methylisocitrate dehydratase (EC 4.2.1.99). Genes: acnA (C5L14_21510, A0A2S9Q883)
  citrate = D-threo-isocitrate [RHEA:10336]
  (2S,3R)-3-hydroxybutane-1,2,3-tricarboxylate = 2-methyl-cis-aconitate + H2O [RHEA:17941]

Sub-pathway: succinate from succinyl-CoA (ligase route)
Step 1 of 1: succinate--CoA ligase (ADP-forming) (EC 6.2.1.5); succinate--CoA ligase (GDP-forming) (EC 6.2.1.4). Genes: sucD (C5L14_22070, A0A2S9Q728), sucD (C5L14_19905, A0A2S9Q8Y2)
  succinate + ATP + CoA = succinyl-CoA + ADP + phosphate [RHEA:17661]
  GTP + succinate + CoA = succinyl-CoA + GDP + phosphate [RHEA:22120]
Step 1 of 1: succinate--CoA ligase (ADP-forming) (EC 6.2.1.5); succinate--CoA ligase (GDP-forming) (EC 6.2.1.4); malate--CoA ligase (EC 6.2.1.9). Genes: sucC (C5L14_22065, A0A2S9Q753), sucC (C5L14_19900, A0A2S9Q8Z6)
  succinate + ATP + CoA = succinyl-CoA + ADP + phosphate [RHEA:17661]
  GTP + succinate + CoA = succinyl-CoA + GDP + phosphate [RHEA:22120]
  (S)-malate + ATP + CoA = (S)-malyl-CoA + ADP + phosphate [RHEA:26193]

Sub-pathway: fumarate from succinate (eukaryal route)
Step 1 of 1: succinate dehydrogenase (EC 1.3.5.1). Genes: C5L14_05675 (A0A2S9QH92), C5L14_05680 (A0A2S9QHB1)
  a quinone + succinate = fumarate + a quinol [RHEA:40523]

Sub-pathway: (S)-malate from fumarate
Step 1 of 1: fumarate hydratase (EC 4.2.1.2). Genes: fumC (C5L14_10760, A0A2S9QCP9)
  (S)-malate = fumarate + H2O [RHEA:12460]

Not placed at a step:
Other members. Genes: C5L14_22035 (A0A2S9Q770), sdhD (C5L14_05685, A0A2S9QH75), C5L14_03530 (A0A2S9QJW5)
